OPUNC01G12460 targets
Oryza punctata, PlantRegMap

Method: promoter scan with the factor's binding motif, no further support

Genes with the motif in their promoter (245):
OPUNC11G14190 OPUNC01G37600 OPUNC02G12330 EPlOPUG00000002613 EPlOPUG00000000965 OPUNC05G11700 OPUNC07G12940 OPUNC09G14360 OPUNC01G20770 OPUNC03G18970 OPUNC06G16900 OPUNC02G33830 OPUNC06G13940 OPUNC12G10260 OPUNC01G42190 MLO OPUNC02G34040 OPUNC03G24300 OPUNC03G12660 OPUNC10G16400 OPUNC05G10830 OPUNC07G07190 OPUNC02G30830 OPUNC04G10030 OPUNC02G31080
OPUNC03G16740 OPUNC05G16720 OPUNC08G18600 OPUNC04G24870 OPUNC03G36750 OPUNC03G00100 OPUNC11G03830 OPUNC08G17560 OPUNC02G07590 OPUNC11G16190 OPUNC06G08180 OPUNC06G12150 OPUNC05G06140 OPUNC08G12910 OPUNC04G10290 OPUNC01G07080 OPUNC11G02890 OPUNC04G24630 OPUNC05G23380 OPUNC06G02780 OPUNC10G11030 OPUNC06G01380 EPlOPUG00000002257 EPlOPUG00000003568 OPUNC05G10310
OPUNC08G21840 EPlOPUG00000002022 OPUNC02G21070 EPlOPUG00000004770 OPUNC04G04850 OPUNC08G04620 OPUNC02G16060 EPlOPUG00000002265 OPUNC02G04340 OPUNC05G23400 OPUNC11G14080 OPUNC07G01890 OPUNC11G03290 OPUNC11G08200 OPUNC02G21530 EPlOPUG00000003188 OPUNC01G12920 OPUNC03G33580 OPUNC12G11950 EPlOPUG00000000953 OPUNC04G09570 OPUNC03G37120 OPUNC01G23370 OPUNC05G12110 OPUNC12G10810
OPUNC03G33270 OPUNC12G06360 OPUNC04G25110 OPUNC01G35640 OPUNC11G19420 OPUNC09G01220 OPUNC10G04750 OPUNC03G18910 OPUNC08G20540 EPlOPUG00000004513 OPUNC04G04610 OPUNC11G12630 OPUNC03G30560 OPUNC12G07220 OPUNC03G36740 OPUNC02G26380 EPlOPUG00000001028 EPlOPUG00000001200 OPUNC08G15330 EPlOPUG00000002469 OPUNC03G11700 OPUNC06G10660 OPUNC01G23280 OPUNC07G06240 OPUNC03G06650
OPUNC03G07270 OPUNC02G23690 OPUNC11G10240 EPlOPUG00000002307 OPUNC01G11330 OPUNC10G04860 OPUNC08G09420 OPUNC07G20360 OPUNC07G03380 OPUNC03G09860 OPUNC01G12020 OPUNC10G12490 OPUNC08G15760 OPUNC02G32300 OPUNC11G00520 EPlOPUG00000001716 EPlOPUG00000004514 OPUNC02G17750 OPUNC09G17100 OPUNC10G08260 OPUNC07G06000 OPUNC04G24710 OPUNC03G08880 OPUNC03G22400 OPUNC08G14620
OPUNC06G25090 OPUNC12G17250 OPUNC11G03540 OPUNC07G18460 OPUNC03G26510 OPUNC06G18700 OPUNC02G01370 OPUNC08G10340 OPUNC02G26000 OPUNC03G12670 OPUNC12G10910 OPUNC02G33180 OPUNC11G02190 OPUNC09G12760 EPlOPUG00000003518 OPUNC08G13660 OPUNC10G13600 OPUNC01G12930 OPUNC02G16750 OPUNC02G17810 EPlOPUG00000001895 OPUNC05G10520 OPUNC05G21340 OPUNC01G37960 EPlOPUG00000003438
OPUNC02G20720 OPUNC03G03330 RBCS OPUNC07G15370 OPUNC05G23550 OPUNC10G06700 OPUNC12G17310 OPUNC06G00620 OPUNC02G34540 EPlOPUG00000003258 EPlOPUG00000002020 EPlOPUG00000000795 OP_Ba0089L24.47 OPUNC05G05240 OPUNC05G11780 OPUNC02G05580 OPUNC12G03420 OPUNC01G15110 OPUNC05G07390 OPUNC03G32710 OPUNC02G02620 OPUNC07G22290 OPUNC06G11100 EPlOPUG00000003071 OPUNC03G01750
OPUNC08G18590 OPUNC09G11270 OPUNC05G19880 EPlOPUG00000002021 OPUNC02G01660 OPUNC04G17350 OPUNC05G16430 OPUNC09G04610 OPUNC04G04430 OPUNC11G12710 OPUNC01G39090 OPUNC05G24140 OPUNC03G37160 EPlOPUG00000002254 OPUNC09G12730 EPlOPUG00000003382 OPUNC06G07280 EPlOPUG00000004163 OPUNC10G02950 OPUNC04G22530 OPUNC03G11710 OPUNC11G07170 OPUNC12G15770 OPUNC02G09350 OPUNC02G15960
OPUNC08G11700 EPlOPUG00000004819 OPUNC04G13410 EPlOPUG00000001825 OPUNC02G28470 OPUNC03G01990 OPUNC03G23900 OPUNC07G01200 OPUNC02G27070 OPUNC08G03990 OPUNC09G08410 OPUNC05G20160 OPUNC04G22640 OPUNC10G18050 OPUNC08G12890 OPUNC08G20550 OPUNC02G30030 OPUNC02G18640 OPUNC11G12210 OPUNC04G27250 OPUNC11G07300 OPUNC06G02550 OPUNC01G12590 OPUNC06G01430 OPUNC07G21440
OPUNC05G09250 OPUNC01G05520 OPUNC02G02880 OPUNC04G01460 OPUNC10G08770 OPUNC06G09700 OPUNC07G14830 OPUNC05G16390 OPUNC02G24830 OPUNC06G17780 OPUNC11G15780 EPlOPUG00000002717 OPUNC02G28810 OPUNC06G12940 EPlOPUG00000002470 OPUNC03G22390 OPUNC08G14520 OPUNC12G08540 OPUNC01G40820 OPUNC02G24280
